Pyridoxal 5'-phosphate salvage in Macellibacteroides fermentans

Class: Cofactor metabolism. Proteins placed by automatic annotation (unreviewed entries).

Sub-pathway: pyridoxal 5'-phosphate from pyridoxine 5'-phosphate
Step 1 of 1: pyridoxal 5'-phosphate synthase (EC 1.4.3.5). Genes: pdxH (SAMN05660349_03035, A0A1T5ELN7), pdxH (F5613_003338, A0A8E1ZZ31)
  pyridoxine 5'-phosphate + O2 = pyridoxal 5'-phosphate + H2O2 [RHEA:15149]
  pyridoxamine 5'-phosphate + O2 + H2O = pyridoxal 5'-phosphate + H2O2 + NH4(+) [RHEA:15817]
